16bestgem Fucus serratus MALE: C4 photosynthetic carbon assimilation cycle, PEPCK type
Organism: Fucus serratus
10 reactions and 70 genes.

- 2-oxoglutarate + L-alanine ⇌ L-glutamate + pyruvate in the cytosol. L-Alanine:2-oxoglutarate aminotransferase, encoded by (F_serratus_M_contig4963_14694_1 and F_serratus_M_contig148_3315_1) or (F_serratus_M_contig2692_8645_1) or (F_serratus_M_contig4963_14694_1 and F_serratus_M_contig2692_8645_1 and F_serratus_M_contig148_3315_1) or (F_serratus_M_contig59_16428_1 and F_serratus_M_contig59_16429_1).
- L-aspartate + 2-oxoglutarate ⇌ oxaloacetate + L-glutamate in the cytosol. L-Aspartate:2-oxoglutarate aminotransferase, encoded by (F_serratus_M_contig1123_1133_1) or (F_serratus_M_contig4415_13463_1 and F_serratus_M_contig1051_544_1 and F_serratus_M_contig4415_13462_1 and F_serratus_M_contig4415_13464_1) or (F_serratus_M_contig198_5806_1) or (F_serratus_M_contig30_9735_1 and F_serratus_M_contig1063_632_1) or (F_serratus_M_contig1063_632_1) or (F_serratus_M_contig30_9736_1 and F_serratus_M_contig30_9737_1 and F_serratus_M_contig30_9733_1 and F_serratus_M_contig30_9734_1) or (F_serratus_M_contig1286_2109_1).
- 2-oxoglutarate + L-aspartate ⇌ oxaloacetate + L-glutamate in the cytosol. L-Aspartate:2-oxoglutarate aminotransferase, encoded by (F_serratus_M_contig1063_632_1) or (F_serratus_M_contig198_5806_1) or (F_serratus_M_contig1123_1133_1) or (F_serratus_M_contig30_9736_1 and F_serratus_M_contig30_9737_1 and F_serratus_M_contig30_9733_1 and F_serratus_M_contig30_9734_1) or (F_serratus_M_contig1286_2109_1) or (F_serratus_M_contig30_9735_1 and F_serratus_M_contig1063_632_1).
- 2-oxoglutarate + L-alanine ⇌ L-glutamate + pyruvate in the cytosol. L-Alanine:2-oxoglutarate aminotransferase, encoded by (F_serratus_M_contig4963_14694_1 and F_serratus_M_contig148_3315_1) or (F_serratus_M_contig2692_8645_1) or (F_serratus_M_contig4963_14694_1 and F_serratus_M_contig2692_8645_1 and F_serratus_M_contig148_3315_1) or (F_serratus_M_contig59_16428_1 and F_serratus_M_contig59_16429_1).
- ATP + pyruvate + phosphate ⇌ H+ + phosphoenolpyruvate + AMP + diphosphate in the cytosol. ATP:pyruvate,orthophosphate phosphotransferase, encoded by (F_serratus_M_contig1866_5314_1 and F_serratus_M_contig3905_12221_1) or (F_serratus_M_contig3905_12221_1) or (F_serratus_M_contig1866_5314_1).
- phosphoenolpyruvate + hydrogencarbonate → phosphate + oxaloacetate in the cytosol. PEP carboxylase, encoded by (F_serratus_M_contig6776_17793_1 and F_serratus_M_contig580_16274_1 and F_serratus_M_contig1561_3765_1) or (F_serratus_M_contig124_1838_1).
- (S)-malate + NADP+ ⇌ H+ + NADPH + oxaloacetate in the cytosol. malate dehydrogenase (NADP+), encoded by F_serratus_M_contig7701_18962_1 and F_serratus_M_contig301_9770_1.
- oxaloacetate + ATP ⇌ CO2 + phosphoenolpyruvate + ADP in the cytosol. ATP:oxaloacetate carboxy-lyase (transphosphorylating), encoded by F_serratus_M_contig13_2210_1.
- (S)-malate + NADP+ → pyruvate + CO2 + NADPH in the cytosol. (S)-Malate:NADP+ oxidoreductase(oxaloacetate-decarboxylating), encoded by (F_serratus_M_contig60_16629_1) or (F_serratus_M_contig589_16396_1 and F_serratus_M_contig3794_11937_1) or (F_serratus_M_contig255_8190_1) or (F_serratus_M_contig3_9719_1) or (F_serratus_M_contig588_16388_1).
- hydrogencarbonate + H+ ⇌ CO2 + H2O in the cytosol. Carbonic acid hydro-lyase, encoded by (F_serratus_M_contig7365_18605_1 and F_serratus_M_contig759_18840_1 and F_serratus_M_contig759_18841_1) or (F_serratus_M_contig1007_168_1 and F_serratus_M_contig2867_9202_1 and F_serratus_M_contig1730_4661_1 and F_serratus_M_contig3020_9828_1 and F_serratus_M_contig2452_7805_1 and F_serratus_M_contig4870_14508_1 and F_serratus_M_contig1730_4660_1 and F_serratus_M_contig6498_17453_1 and F_serratus_M_contig1164_1354_1 and F_serratus_M_contig1457_3231_1 and F_serratus_M_contig5189_15197_1) or (F_serratus_M_contig225_7042_1) or (F_serratus_M_contig3611_11544_1) or (F_serratus_M_contig3963_12317_1 and F_serratus_M_contig6820_17880_1 and F_serratus_M_contig2971_9602_1 and F_serratus_M_contig360_11515_1 and F_serratus_M_contig535_15438_1 and F_serratus_M_contig535_15437_1 and F_serratus_M_contig889_20262_1 and F_serratus_M_contig3368_10782_1 and F_serratus_M_contig2971_9601_1 and F_serratus_M_contig2971_9599_1 and F_serratus_M_contig535_15439_1 and F_serratus_M_contig2475_7873_1 and F_serratus_M_contig360_11516_1 and F_serratus_M_contig889_20260_1 and F_serratus_M_contig263_8450_1 and F_serratus_M_contig3027_9836_1 and F_serratus_M_contig225_7038_1 and F_serratus_M_contig225_7042_1 and F_serratus_M_contig889_20261_1 and F_serratus_M_contig2897_9271_1) or (F_serratus_M_contig3963_12317_1 and F_serratus_M_contig6820_17880_1 and F_serratus_M_contig2971_9602_1 and F_serratus_M_contig360_11515_1 and F_serratus_M_contig535_15438_1 and F_serratus_M_contig535_15437_1 and F_serratus_M_contig889_20262_1 and F_serratus_M_contig3368_10782_1 and F_serratus_M_contig2971_9601_1 and F_serratus_M_contig2971_9599_1 and F_serratus_M_contig535_15439_1 and F_serratus_M_contig2475_7873_1 and F_serratus_M_contig360_11516_1 and F_serratus_M_contig889_20260_1 and F_serratus_M_contig263_8450_1 and F_serratus_M_contig3027_9836_1 and F_serratus_M_contig225_7038_1 and F_serratus_M_contig889_20261_1 and F_serratus_M_contig2897_9271_1) or (F_serratus_M_contig277_8905_1) or (F_serratus_M_contig759_18841_1 and F_serratus_M_contig759_18840_1 and F_serratus_M_contig7365_18605_1 and F_serratus_M_contig3611_11544_1) or (F_serratus_M_contig3963_12317_1) or (F_serratus_M_contig263_8450_1 and F_serratus_M_contig535_15438_1 and F_serratus_M_contig535_15437_1 and F_serratus_M_contig6820_17880_1 and F_serratus_M_contig535_15439_1) or (F_serratus_M_contig759_18840_1) or (F_serratus_M_contig889_20262_1) or (F_serratus_M_contig360_11515_1 and F_serratus_M_contig2971_9601_1 and F_serratus_M_contig3027_9836_1 and F_serratus_M_contig889_20261_1 and F_serratus_M_contig2475_7873_1) or (F_serratus_M_contig2971_9602_1 and F_serratus_M_contig3368_10782_1 and F_serratus_M_contig2971_9599_1 and F_serratus_M_contig360_11516_1 and F_serratus_M_contig889_20260_1 and F_serratus_M_contig2897_9271_1) or (F_serratus_M_contig2867_9202_1 and F_serratus_M_contig3020_9828_1) or (F_serratus_M_contig225_7038_1) or (F_serratus_M_contig2452_7805_1 and F_serratus_M_contig1730_4660_1 and F_serratus_M_contig4870_14508_1 and F_serratus_M_contig1164_1354_1 and F_serratus_M_contig1457_3231_1 and F_serratus_M_contig5189_15197_1) or (F_serratus_M_contig759_18841_1) or (F_serratus_M_contig468_14073_1).